Organism: Colocasia esculenta. Proteins placed by automatic annotation (unreviewed entries).

Sub-pathway: dUMP from dCTP (dUTP route)
Step 2 of 2: dUTP diphosphatase (EC 3.6.1.23). Genes: Taro_015254 (A0A843ULK4)
  dUTP + H2O = dUMP + diphosphate + H(+) [RHEA:10248]

Pathway: dUMP biosynthesis (pyrimidine metabolism) in Colocasia esculenta.
